A KEGG organism pathway
Organism: Camelus dromedarius (Arabian camel) (Eukaryotes > Animals > Mammals > Artiodactyla)
Genes are placed on KEGG's reference pathway by orthology. The organism may not use every step.

Interactions and regulation (reference wiring, genes placed by orthology)
Key: -> activation, -| inhibition, => induced expression, =| repressed expression, --- binding, -+- dissociation, ..> indirect effect, -/- lost interaction, ... state change.
TCN1 --- Cyanocobalamin/Methylcobalamin/Cobamide coenzyme
ZNF143/ZNF76 --- HCFC1
ZNF143/ZNF76 is linked to THAP11 (relation type not given)
HCFC1 => MMACHC
MMAB -> Cob(II)alamin (binding/association)
Cobamide coenzyme -> MMUT
Cobamide coenzyme --- MMAA
MMAA --- MMUT
CBLIF --- Cyanocobalamin/Methylcobalamin/Cobamide coenzyme
TCN2 --- Cyanocobalamin/Methylcobalamin/Cobamide coenzyme
TCN2 --- CD320
CD320 --- TCN2
TCN2 -+- Cyanocobalamin/Methylcobalamin/Cobamide coenzyme
Hydroxocobalamin/Cyanocobalamin/Methylcobalamin -> MMACHC (binding/association)
Cob(II)alamin --- MMADHC
Cob(II)alamin -> MMADHC (binding/association)
MMADHC ... Cob(II)alamin
[Methionine synthase]-cob(II)alamin -> MTRR (binding/association)

Genes
MTR (105088821): methionine synthase isoform X1 [K00548; EC 2.1.1.13]
MTRR (105094043): methionine synthase reductase isoform X1 [K00597; EC 1.16.1.8]
MMAB (105105363): corrinoid adenosyltransferase [K00798; EC 2.5.1.17]
MMUT (105096579): methylmalonyl-CoA mutase, mitochondrial [K01847; EC 5.4.99.2]
ABCD4 (105086110): ATP-binding cassette sub-family D member 4 isoform X2 [K05678; EC 7.6.2.8]
CD320 (105087672): CD320 antigen [K06734]
MMAA (105091209): GTPase [K07588; EC 3.6.5.-]
PRDX1 (105090869): peroxiredoxin-1 [K13279; EC 1.11.1.24]
CBLIF (105094903): gastric intrinsic factor [K14615]
LMBRD1 (105085051): probable lysosomal cobalamin transporter [K14617]
MMACHC (105090870): methylmalonic aciduria and homocystinuria type C protein [K14618; EC 1.16.1.6, 2.5.1.151]
TCN2 (105099438): transcobalamin-2 [K14619]
HCFC1 (105098726): host cell factor 1 isoform X1 [K14966]
ZNF143 (105093995): zinc finger protein 143 isoform X2 [K20828]
ZNF76 (105101352): zinc finger protein 76 isoform X1 [K20828]
THAP11 (105088430): THAP domain-containing protein 11 [K23211]
TCN1 (105094902): transcobalamin-1 [K25741]
MMADHC (105094633): cobalamin trafficking protein CblD [K26006]

This pathway is Cobalamin transport and metabolism - Camelus dromedarius (Arabian camel).
KEGG pathway cdk04980
Class: Organismal Systems > Digestive system
